Organism: Actinoplanes friuliensis DSM 7358, genome GCF_000494755.1 (Actinomycetota); 11 of 12 orthologous groups of one pathway present.

- MetL1, Aspartate kinase (COG0527; EC 2.7.2.4): AFR_RS41955 (WP_023562934.1, 421 aa)
- Asd, Aspartate-semialdehyde dehydrogenase (COG0136; EC 1.2.1.11): AFR_RS09105 (WP_023359630.1, 340 aa), AFR_RS41950 (WP_023562933.1, 356 aa)
- DapA, 4-hydroxy-tetrahydrodipicolinate synthase (COG0329; EC 4.3.3.7): AFR_RS22570 (WP_023363136.1, 255 aa), AFR_RS36025 (WP_023561761.1, 301 aa)
- DapB, 4-hydroxy-tetrahydrodipicolinate reductase (COG0289; EC 1.17.1.8): AFR_RS36075 (WP_023561771.1, 234 aa)
- DapD, Tetrahydrodipicolinate N-succinyltransferase (COG2171; EC 2.3.1.117): AFR_RS38730 (WP_023562294.1, 315 aa)
- AbgB, N-acetyldiaminopimelate deacetylase (COG1473; EC 3.5.1.47): AFR_RS39640 (WP_041841484.1, 419 aa)
- DapF, Diaminopimelate epimerase (COG0253; EC 5.1.1.7): AFR_RS35730 (WP_041843177.1, 280 aa)
- LysA, Diaminopimelate decarboxylase (COG0019; EC 4.1.1.20): AFR_RS16025 (WP_023361529.1, 408 aa), AFR_RS18510 (WP_023362324.1, 397 aa), AFR_RS21410 (WP_023362892.1, 382 aa), AFR_RS24295 (WP_148308041.1, 379 aa), AFR_RS33855 (WP_023561336.1, 414 aa), AFR_RS37680 (WP_023562087.1, 461 aa)
- ARO8, 2-aminoadipate aminotransferase (COG1167; EC 2.6.1.39): AFR_RS10275 (WP_041840755.1, 484 aa), AFR_RS10335 (WP_041840758.1, 464 aa), AFR_RS19380 (WP_238547306.1, 465 aa), AFR_RS23980 (WP_023363625.1, 472 aa), AFR_RS27660 (WP_023560108.1, 458 aa), AFR_RS35865 (WP_023561729.1, 448 aa), AFR_RS42615 (WP_023563063.1, 364 aa), AFR_RS43180 (WP_023563174.1, 430 aa)
- LysX, LysW-2-aminoadipate ligase (COG0189; EC 6.3.2.43): AFR_RS03670 (WP_023357959.1, 358 aa), AFR_RS25090 (WP_023363845.1, 411 aa)
- Saccharopine reductase, EC 1.5.1.10 (COG1748): AFR_RS27905 (WP_023560156.1, 401 aa)
Not found in this genome: Lys2b (COG3320)

Pathway or system: Lysine biosynthesis.
